Organism: Rattus norvegicus (translated from human by orthology)
Evidence: text mining, prediction, high-throughput screens or automatic expansion of pathway diagrams; not curated as such by hand

Text-mined or predicted regulation:
Phosphorylation at Tyr126 by Wee1 [PhosphoNetworks]
Phosphorylation at Ser226 by Mapk8 [KEA, PhosphoNetworks; PMID 17570479]; Cdk1 [KEA; PMID 17570479]; Gsk3b [KEA; PMID 17570479]; Wee1 [PhosphoNetworks]; D4A5V8 [PhosphoNetworks]

Target: EDM07364
Identifier: EDM07364